Lipid IV(A) biosynthesis in Apostasia shenzhenica

Class: Glycolipid biosynthesis. Proteins placed by automatic annotation (unreviewed entries).

Sub-pathway: lipid IV(A) from (3R)-3-hydroxytetradecanoyl-[acyl-carrier-protein] and UDP-N-acetyl-alpha-D-glucosamine
Step 2 of 6: UDP-3-O-acyl-N-acetylglucosamine deacetylase (EC 3.5.1.108). Genes: LPXC5 (AXF42_Ash010116, A0A2I0A9K3)
  a UDP-3-O-[(3R)-3-hydroxyacyl]-N-acetyl-alpha-D-glucosamine + H2O = a UDP-3-O-[(3R)-3-hydroxyacyl]-alpha-D-glucosamine + acetate [RHEA:67816]

Not placed at a step:
Other members. Genes: LPXK (AXF42_Ash018470, A0A2H9ZZD0), LPXK (AXF42_Ash018471, A0A2H9ZZD8)
